One subsystem of AGORA2 Treponema vincentii F0403, a genome-scale metabolic model of Treponema vincentii F0403, version 2.01: 8 reactions and 5 genes.

1. acetyl-CoA C-acyltransferase (butanoyl-CoA) (r), EC 2.3.1.16
   Acetyl-CoA + Butanoyl-CoA <-> 3-Oxohexanoyl-CoA + Coenzyme A  (cytosol)
   Genes: HMPREF1222_RS03910 or HMPREF1222_RS03910
   MetaNetX MNXR343

2. acetyl-CoA C-acyltransferase (hexanoyl-CoA) (r), EC 2.3.1.16
   Acetyl-CoA + Hexanoyl-CoA (n-C6:0CoA) <-> 3-Oxooctanoyl-CoA + Coenzyme A  (cytosol)
   Genes: HMPREF1222_RS03910
   MetaNetX MNXR344

3. acetyl-CoA C-acyltransferase (octanoyl-CoA) (r), EC 2.3.1.16
   Acetyl-CoA + Octanoyl-CoA (n-C8:0CoA) <-> 3-Oxodecanoyl-CoA + Coenzyme A  (cytosol)
   Genes: HMPREF1222_RS03910
   MetaNetX MNXR345

4. acetyl-CoA C-acyltransferase (decanoyl-CoA) (r), EC 2.3.1.16
   Acetyl-CoA + Decanoyl-CoA (n-C10:0CoA) <-> 3-Oxododecanoyl-CoA + Coenzyme A  (cytosol)
   Genes: HMPREF1222_RS03910
   MetaNetX MNXR346

5. acetyl-CoA C-acyltransferase (dodecanoyl-CoA) (r), EC 2.3.1.16
   Acetyl-CoA + Dodecanoyl-CoA (n-C12:0CoA) <-> 3-Oxotetradecanoyl-CoA + Coenzyme A  (cytosol)
   Genes: HMPREF1222_RS03910
   MetaNetX MNXR347

6. acetyl-CoA C-acyltransferase (tetradecanoyl-CoA) (r), EC 2.3.1.16
   Acetyl-CoA + Tetradecanoyl-CoA (n-C14:0CoA) <-> 3-oxopalmitoyl-CoA(4-) + Coenzyme A  (cytosol)
   Genes: HMPREF1222_RS03910
   MetaNetX MNXR348

7. Acetyl Coenzyme A Acp Transacylase, EC 2.3.1.38
   acyl carrier protein + Acetyl-CoA <-> Acetyl-ACP + Coenzyme A  (cytosol)
   Genes: (fabF [HMPREF1222_RS08710] or HMPREF1222_RS07975) and HMPREF1222_RS08695
   MetaNetX MNXR35617

8. Malonyl Coenzyme A-Acp Transacylase, EC 2.3.1.85
   acyl carrier protein + Malonyl-CoA <-> Coenzyme A + Malonyl-[acyl-carrier protein]  (cytosol)
   Genes: HMPREF1222_RS08700
   MetaNetX MNXR35619

Subsystem: Fatty acid oxidation